Glycerolipid metabolism - Corynebacterium silvaticum
KEGG pathway csil00561
Organism: Corynebacterium silvaticum (Prokaryotes > Bacteria > Actinomycetota > Corynebacterium)
Projected from a reference pathway through KEGG orthologs, so not all of it need apply to this organism.
Class: Metabolism > Lipid metabolism

Reactions
* 1-Acyl-sn-glycerol 3-phosphate => Phosphatidate. Phosphatidate + CoA <=> 1-Acyl-sn-glycerol 3-phosphate + Acyl-CoA (R02241, EC 2.3.1.51). Catalysed by 1-acyl-sn-glycerol-3-phosphate acyltransferase: CBE74_08310.
* 1,2-Diacyl-sn-glycerol => Triacylglycerol. Triacylglycerol + CoA <=> 1,2-Diacyl-sn-glycerol + Acyl-CoA (R02251, EC 2.3.1.20). Catalysed by diacylglycerol O-acyltransferase / trehalose O-mycolyltransferase / mycolyltransferase Ag85: CBE74_11145.
* sn-Glycerol 3-phosphate => Glycerol. sn-Glycerol 3-phosphate + H2O <=> Glycerol + Orthophosphate (R00841, EC 3.1.3.21). Catalysed by glycerol-1-phosphatase: CBE74_05795.
* Glycerol => sn-Glycerol 3-phosphate. ATP + Glycerol <=> ADP + sn-Glycerol 3-phosphate (R00847, EC 2.7.1.30). Catalysed by glycerol kinase: CBE74_00645.
* Glycerone => Glycerone phosphate. Phosphoenolpyruvate + Glycerone <=> Pyruvate + Glycerone phosphate (R01012, EC 2.7.1.121). Catalysed by phosphoenolpyruvate---glycerone phosphotransferase subunit DhaK: CBE74_06370; phosphoenolpyruvate---glycerone phosphotransferase subunit DhaL: CBE74_06365; phosphoenolpyruvate---glycerone phosphotransferase subunit DhaM: CBE74_06360.
* D-Glycerate => 2-Phospho-D-glycerate. D-Glycerate + ATP <=> 2-Phospho-D-glycerate + ADP (R08572, EC 2.7.1.165). Catalysed by glycerate 2-kinase: CBE74_07945.
